Pathway: Dioxin degradation - Marinobacterium rhizophilum
KEGG pathway mrz00621
Organism: Marinobacterium rhizophilum (Prokaryotes > Bacteria > other Gammaproteobacteria > Marinobacterium)
The steps and any description are KEGG's general ones. This genome's genes are matched to them by orthology.
Only part of this genome's gene assignments is listed here.
Class: Metabolism > Xenobiotics biodegradation and metabolism

Dioxins and dioxin-like compounds, including PCDDs, PCDFs and PCBs, are persistent organic pollutants (POPs) that are resistant to environmental degradation. However, POPs can be degraded by certain microorganisms with acquisition of a novel set of enzymes, such as biphenyl degradation by Paraburkholderia xenovorans LB400 involving four novel enzymes encoded in operon-like structures. DDT, another POP, and carbazol are also known to be degraded in similar pathways.

## Reactions
* 4-Hydroxy-2-oxopentanoate => Pyruvate + Acetaldehyde. Acetaldehyde + Pyruvate <=> 4-Hydroxy-2-oxopentanoate (R00750, EC 4.1.3.39). Catalysed by 4-hydroxy 2-oxovalerate aldolase: dmpG (KDW95_22755); 4-hydroxy-2-oxovalerate/4-hydroxy-2-oxohexanoate aldolase: dmpG (KDW95_00755).
* Acetaldehyde => Acetyl-CoA. Acetaldehyde + CoA + NAD+ <=> Acetyl-CoA + NADH + H+ (R00228, EC 1.2.1.10). Catalysed by acetaldehyde dehydrogenase: KDW95_22760; acetaldehyde/propanal dehydrogenase: KDW95_00760.
